Protoheme biosynthesis in Rubripirellula lacrimiformis

Class: Porphyrin-containing compound metabolism. Proteins placed by automatic annotation (unreviewed entries).

Sub-pathway: protoheme from protoporphyrin-IX
Step 1 of 1: protoporphyrin ferrochelatase (EC 4.98.1.1); coproporphyrin ferrochelatase (EC 4.99.1.9). Genes: hemH (K227x_22880, A0A517N9U2)
  heme b + 2 H(+) = protoporphyrin IX + Fe(2+) [RHEA:22584]
  Fe-coproporphyrin III + 2 H(+) = coproporphyrin III + Fe(2+) [RHEA:49572]

Not placed at a step:
Member: coproporphyrinogen III oxidase (coproporphyrin-forming) (EC 1.3.3.15). Genes: hemY_1 (K227x_34310, A0A517ND33), hemY_2 (K227x_47320, A0A517NGY5)
  coproporphyrinogen III + 3 O2 = coproporphyrin III + 3 H2O2 [RHEA:43436]
